MapMan bin: Carbohydrate metabolism > starch metabolism > degradation > phosphorylation > glucan, water dikinase (GWD)
Species: Zoysia japonica ssp. nagirizaki
Database: MapMan bin assignment (PLAZA 5.0)
Identifier: 3.2.3.1.1
Parent bin: Carbohydrate metabolism > starch metabolism > degradation > phosphorylation

Genes assigned to this bin (3):
- Zjn_sc00017.1.g06240.1.sm.mk
- Zjn_sc00085.1.g00600.1.am.mkhc
- Zjn_sc00085.1.g00620.1.am.mkhc
